Tetrahydrofolate interconversion in Granulicatella balaenopterae

Class: One-carbon metabolism. Proteins placed by automatic annotation (unreviewed entries).

Member: glycine hydroxymethyltransferase (EC 2.1.2.1). Genes: glyA (SAMN05421767_1488, A0A1H9NYF6)
  (6R)-5,10-methylene-5,6,7,8-tetrahydrofolate + glycine + H2O = (6S)-5,6,7,8-tetrahydrofolate + L-serine [RHEA:15481]
Member: formate--tetrahydrofolate ligase (EC 6.3.4.3). Genes: fhs (SAMN05421767_10145, A0A1H9GTL9)
  (6S)-5,6,7,8-tetrahydrofolate + formate + ATP = (6R)-10-formyltetrahydrofolate + ADP + phosphate [RHEA:20221]
Member: methenyltetrahydrofolate cyclohydrolase (EC 3.5.4.9); methylenetetrahydrofolate dehydrogenase (NADP(+)) (EC 1.5.1.5). Genes: folD (SAMN05421767_10113, A0A1H9GQ79)
  (6R)-5,10-methenyltetrahydrofolate + H2O = (6R)-10-formyltetrahydrofolate + H(+) [RHEA:23700]
  (6R)-5,10-methylene-5,6,7,8-tetrahydrofolate + NADP(+) = (6R)-5,10-methenyltetrahydrofolate + NADPH [RHEA:22812]
